A KEGG organism pathway
Organism: Candidatus Legionella polyplacis (Prokaryotes > Bacteria > other Gammaproteobacteria > Legionella)
Genes are placed on KEGG's reference pathway by orthology. The organism may not use every step.

[Reaction sequence 1]
Step 1: UDP => dUDP. dUDP + Thioredoxin disulfide + H2O <=> Thioredoxin + UDP (R02018, EC 1.17.4.1). Catalysed by ribonucleoside-diphosphate reductase alpha chain: CCU22_00160; ribonucleoside-diphosphate reductase beta chain: CCU22_00155.
Step 2: dUDP <=> dUTP. ATP + dUDP <=> ADP + dUTP (R02331, EC 2.7.4.6). Catalysed by nucleoside-diphosphate kinase: CCU22_00355.
Step 3: dUTP => dUMP. dUTP + H2O <=> dUMP + Diphosphate (R02100, EC 3.6.1.23). Catalysed by dUTP diphosphatase: CCU22_01545.
Step 4: dUMP => dTMP. dUMP + 5,10-Methylenetetrahydrofolate <=> Dihydrofolate + dTMP (R02101, EC 2.1.1.45). Catalysed by thymidylate synthase: CCU22_01680.
Step 5: dTMP => dTDP. ATP + dTMP <=> ADP + dTDP (R02094, EC 2.7.4.9). Catalysed by dTMP kinase: tmk (CCU22_00275).
Step 6: dTDP <=> dTTP. ATP + dTDP <=> ADP + dTTP (R02093, EC 2.7.4.6). Catalysed by nucleoside-diphosphate kinase: CCU22_00355.

[Reaction sequence 2]
Step 1: UMP <=> UDP. ATP + UMP <=> ADP + UDP (R00158, EC 2.7.4.22). Catalysed by uridylate kinase: CCU22_02220.
Step 2: UDP <=> UTP. ATP + UDP <=> ADP + UTP (R00156, EC 2.7.4.6). Catalysed by nucleoside-diphosphate kinase: CCU22_00355.
Step 3: UTP => CTP. ATP + UTP + Ammonia <=> ADP + Orthophosphate + CTP (R00571, EC 6.3.4.2). Catalysed by CTP synthase: pyrG (CCU22_00040). Alternatively: ATP + UTP + L-Glutamine + H2O <=> ADP + Orthophosphate + CTP + L-Glutamate (R00573, EC 6.3.4.2). Catalysed by CTP synthase: pyrG.
Step 4: CTP <=> CDP. ATP + CDP <=> ADP + CTP (R00570, EC 2.7.4.6). Catalysed by nucleoside-diphosphate kinase: CCU22_00355.

[Reaction sequence 3]
Step 1: ADP => dADP. dADP + Thioredoxin disulfide + H2O <=> Thioredoxin + ADP (R02017, EC 1.17.4.1). Catalysed by ribonucleoside-diphosphate reductase alpha chain: CCU22_00160; ribonucleoside-diphosphate reductase beta chain: CCU22_00155.
Step 2: dADP => dATP. ATP + dADP <=> ADP + dATP (R01137, EC 2.7.4.6). Catalysed by nucleoside-diphosphate kinase: CCU22_00355.
Step 3: New starting compound: GDP => dGDP. dGDP + Thioredoxin disulfide + H2O <=> GDP + Thioredoxin (R02019, EC 1.17.4.1). Catalysed by ribonucleoside-diphosphate reductase alpha chain: CCU22_00160; ribonucleoside-diphosphate reductase beta chain: CCU22_00155.
Step 4: dGDP => dGTP. ATP + dGDP <=> ADP + dGTP (R01857, EC 2.7.4.6). Catalysed by nucleoside-diphosphate kinase: CCU22_00355.
Step 5: New starting compound: CDP => dCDP. dCDP + Thioredoxin disulfide + H2O <=> Thioredoxin + CDP (R02024, EC 1.17.4.1). Catalysed by ribonucleoside-diphosphate reductase alpha chain: CCU22_00160; ribonucleoside-diphosphate reductase beta chain: CCU22_00155.
Step 6: dCDP <=> dCTP. ATP + dCDP <=> ADP + dCTP (R02326, EC 2.7.4.6). Catalysed by nucleoside-diphosphate kinase: CCU22_00355.
Step 7: New starting compound: UDP => dUDP. Reaction R02018 (CCU22_00160, CCU22_00155), as in step 1 of reaction sequence 1.
Step 8: dUDP <=> dUTP. Reaction R02331 (CCU22_00355), as in step 2 of reaction sequence 1.

[Further reactions]
* UMP => Uridine. UMP + H2O <=> Uridine + Orthophosphate (R00963, EC 3.1.3.5). Catalysed by 5'/3'-nucleotidase: CCU22_01760.
* Uridine => UMP. ATP + Uridine <=> ADP + UMP (R00964, EC 2.7.1.48). Catalysed by uridine kinase: CCU22_01250.
* Uridine => UMP. UTP + Uridine <=> UDP + UMP (R00967). Catalysed by uridine kinase: CCU22_01250.
* Uridine => UMP. GTP + Uridine <=> GDP + UMP (R00968, EC 2.7.1.48). Catalysed by uridine kinase: CCU22_01250.
* Uridine => UMP. ITP + Uridine <=> IDP + UMP (R00970). Catalysed by uridine kinase: CCU22_01250.
* Uridine => UMP. dGTP + Uridine <=> dGDP + UMP (R01880). Catalysed by uridine kinase: CCU22_01250.
* Uridine => UMP. dTTP + Uridine <=> dTDP + UMP (R02097). Catalysed by uridine kinase: CCU22_01250.
* Uridine => UMP. dCTP + Uridine <=> dCDP + UMP (R02327). Catalysed by uridine kinase: CCU22_01250.
* Uridine => UMP. dUTP + Uridine <=> dUDP + UMP (R02332). Catalysed by uridine kinase: CCU22_01250.
* dUMP => dUDP. ATP + dUMP <=> ADP + dUDP (R02098, EC 2.7.4.9). Catalysed by dTMP kinase: tmk.
* dUMP => Deoxyuridine. dUMP + H2O <=> Deoxyuridine + Orthophosphate (R02102, EC 3.1.3.5). Catalysed by 5'/3'-nucleotidase: CCU22_01760.
* dTMP => Thymidine. dTMP + H2O <=> Thymidine + Orthophosphate (R01569, EC 3.1.3.5). Catalysed by 5'/3'-nucleotidase: CCU22_01760.
* Cytidine => CMP. ATP + Cytidine <=> ADP + CMP (R00513, EC 2.7.1.48). Catalysed by uridine kinase: CCU22_01250.
* CMP => Cytidine. CMP + H2O <=> Cytidine + Orthophosphate (R00511, EC 3.1.3.5). Catalysed by 5'/3'-nucleotidase: CCU22_01760.
* Cytidine => CMP. UTP + Cytidine <=> UDP + CMP (R00516). Catalysed by uridine kinase: CCU22_01250.
* CMP <=> CDP. ATP + CMP <=> ADP + CDP (R00512, EC 2.7.4.25). Catalysed by CMP/dCMP kinase: CCU22_00240.
* dCMP => Deoxycytidine. dCMP + H2O <=> Deoxycytidine + Orthophosphate (R01664, EC 3.1.3.5). Catalysed by 5'/3'-nucleotidase: CCU22_01760.
* dCMP <=> dCDP. ATP + dCMP <=> ADP + dCDP (R01665, EC 2.7.4.25). Catalysed by CMP/dCMP kinase: CCU22_00240.
* 2'-Deoxy-5-hydroxymethylcytidine-5'-diphosphate => 2'-Deoxy-5-hydroxymethylcytidine-5'-triphosphate. 2'-Deoxy-5-hydroxymethylcytidine-5'-diphosphate + ATP <=> 2'-Deoxy-5-hydroxymethylcytidine-5'-triphosphate + ADP (R00139, EC 2.7.4.6). Catalysed by nucleoside-diphosphate kinase: CCU22_00355.
* dCTP => dUTP. dCTP + H2O <=> dUTP + Ammonia (R02325, EC 3.5.4.13). Catalysed by dCTP deaminase: CCU22_01880.
* Cytidine => CMP. GTP + Cytidine <=> GDP + CMP (R00517, EC 2.7.1.48). Catalysed by uridine kinase: CCU22_01250.
* Cytidine => CMP. dATP + Cytidine <=> dADP + CMP (R01548). Catalysed by uridine kinase: CCU22_01250.
* Cytidine => CMP. dGTP + Cytidine <=> dGDP + CMP (R02091). Catalysed by uridine kinase: CCU22_01250.
* Cytidine => CMP. dCTP + Cytidine <=> dCDP + CMP (R02371). Catalysed by uridine kinase: CCU22_01250.
* Cytidine => CMP. dUTP + Cytidine <=> dUDP + CMP (R02372). Catalysed by uridine kinase: CCU22_01250.
* 3'-UMP => Uridine. 3'-UMP + H2O <=> Uridine + Orthophosphate (R01877, EC 3.1.3.6). Catalysed by 5'/3'-nucleotidase: CCU22_01760.
* 3'-CMP => Cytidine. 3'-CMP + H2O <=> Cytidine + Orthophosphate (R02370, EC 3.1.3.6). Catalysed by 5'/3'-nucleotidase: CCU22_01760.

[Compounds on the reference map, across all species]
UDP; DNA; RNA; CMP; CTP; L-Glutamine; UTP; Urea; beta-Alanine; UMP; Uracil; CDP; 5-Phospho-alpha-D-ribose 1-diphosphate; Carbamoyl phosphate; Thymine; Thymidine; 3-Oxopropanoate; dCMP; Orotate; Uridine; (S)-Dihydroorotate; dTDP; dTMP; dUMP; Cytosine; Malonate; 5,6-Dihydrouracil; N-Carbamoyl-L-aspartate; dCTP; dTTP; dUTP; Cytidine; Deoxyuridine; 2-Deoxy-D-ribose 1-phosphate; dCDP; Barbiturate; Deoxycytidine; 3',5'-Cyclic CMP; 3-Hydroxypropanoate; Orotidine 5'-phosphate; Pseudouridine 5'-phosphate; (R)-3-Amino-2-methylpropanoate; dUDP; 3'-UMP; Carbamate; Pseudouridine; Methylmalonate; 2',3'-Cyclic CMP; 2',3'-Cyclic UMP; 5-Methylcytosine; 3-Ureidopropionate; 5-Hydroxymethyldeoxycytidylate; 5-Methylbarbiturate; 3'-CMP; P1,P4-Bis(5'-uridyl) tetraphosphate; 2'-Deoxy-5-hydroxymethylcytidine-5'-diphosphate; 2'-Deoxy-5-hydroxymethylcytidine-5'-triphosphate; 3-Oxo-3-ureidopropanoate; (Z)-3-Ureidoacrylate peracid; (Z)-3-Peroxyaminoacrylate; Aminoacrylate; Ureidoacrylate; 3-Oxo-3-ureidoisobutyrate; (R)-5,6-Dihydrothymine; (R)-3-Ureidoisobutyrate; 3',5'-Cyclic UMP

The pathway described above: Pyrimidine metabolism - Candidatus Legionella polyplacis
KEGG pathway les00240
Class: Metabolism > Nucleotide metabolism

[Modules complete in this genome]
* Pyrimidine ribonucleotide biosynthesis, UMP => UDP/UTP,CDP/CTP (M00052)
* Deoxyribonucleotide biosynthesis, ADP/GDP/CDP/UDP => dATP/dGTP/dCTP/dUTP (M00053)
* Pyrimidine deoxyribonucleotide biosynthesis, UDP => dTTP (M00938)

[Related pathways]
* Pentose phosphate pathway; Arginine biosynthesis; Alanine, aspartate and glutamate metabolism; Valine, leucine and isoleucine degradation
